Ether lipid biosynthesis in Oreochromis aureus

Class: Glycerolipid metabolism. Proteins placed by automatic annotation (unreviewed entries).

Member: alkylglycerone-phosphate synthase (EC 2.5.1.26). Genes: AGPS (A0A668SI01)
  a long chain fatty alcohol + a 1-acylglycerone 3-phosphate = a 1-O-alkylglycerone 3-phosphate + a long-chain fatty acid + H(+) [RHEA:36171]
  1-hexadecanoylglycerone 3-phosphate + hexadecan-1-ol = 1-O-hexadecylglycerone 3-phosphate + hexadecanoate + H(+) [RHEA:40659]
  1-hexadecanoylglycerone 3-phosphate + a long-chain fatty acid = a 1-acylglycerone 3-phosphate + hexadecanoate [RHEA:40727]
Member: alkylglycerone-phosphate synthase (EC 2.5.1.26). Genes: AGPS (A0A668SI85)
  a long chain fatty alcohol + a 1-acylglycerone 3-phosphate = a 1-O-alkylglycerone 3-phosphate + a long-chain fatty acid + H(+) [RHEA:36171]
  1-hexadecanoylglycerone 3-phosphate + a long-chain fatty acid = a 1-acylglycerone 3-phosphate + hexadecanoate [RHEA:40727]
  1-hexadecanoylglycerone 3-phosphate + hexadecan-1-ol = 1-O-hexadecylglycerone 3-phosphate + hexadecanoate + H(+) [RHEA:40659]
